Purine nucleoside salvage in Oleispira antarctica RB-8

Class: Purine metabolism. Proteins placed by automatic annotation (unreviewed entries).

Member: S-methyl-5'-thioinosine phosphorylase (EC 2.4.2.44). Genes: mtaP (OLEAN_C17000, R4YLY6)
  S-methyl-5'-thioinosine + phosphate = 5-(methylsulfanyl)-alpha-D-ribose 1-phosphate + hypoxanthine [RHEA:30643]
